Protein modification > phosphorylation > AGC protein kinase superfamily > protein kinase (AGC-VI/PKA)
Chenopodium quinoa, MapMan bin assignment (MapMan store resource 546)

Identifier: 18.4.6.3
Parent bin: Protein modification > phosphorylation > AGC protein kinase superfamily

Genes assigned to this bin (5):
- aur62008310-ra
- aur62032541-ra
- aur62021786-ra
- aur62029787-ra
- aur62030584-ra
